Organism: Bradyrhizobium stylosanthis. Proteins placed by automatic annotation (unreviewed entries).

Sub-pathway: acetyl-CoA from acetate
Step 1 of 2: acetate kinase (EC 2.7.2.1). Genes: ackA (FBZ96_108205, A0A560DBF9), ackA (FBZ96_106427, A0A560DJW6)
  acetate + ATP = acetyl phosphate + ADP [RHEA:11352]

Pathway: acetyl-CoA biosynthesis (metabolic intermediate biosynthesis) in Bradyrhizobium stylosanthis.
